A KEGG organism pathway
Organism: Thermodesulfovibrio obliviosus (Prokaryotes > Bacteria > Nitrospirota > Thermodesulfovibrio)
The steps and any description are KEGG's general ones. This genome's genes are matched to them by orthology.
Only part of this genome's gene assignments is listed here.

[Reactions]
  Glycine => L-Serine. 5,10-Methylenetetrahydrofolate + Glycine + H2O <=> Tetrahydrofolate + L-Serine (R00945, EC 2.1.2.1). Catalysed by glycine hydroxymethyltransferase: glyA (V4D31_07515).
  2-Phospho-D-glycerate <=> Phosphoenolpyruvate. 2-Phospho-D-glycerate <=> Phosphoenolpyruvate + H2O (R00658, EC 4.2.1.11). Catalysed by enolase 1/2/3: eno (V4D31_04410).
  Oxaloacetate => (S)-Malate. (S)-Malate + NAD+ <=> Oxaloacetate + NADH + H+ (R00342, EC 1.1.1.37). Catalysed by malate dehydrogenase: mdh (V4D31_02870).
  Coenzyme M 7-mercaptoheptanoylthreonine-phosphate heterodisulfide => Coenzyme B + Coenzyme M. Coenzyme B + Coenzyme M + 2 Oxidized ferredoxin <=> Coenzyme M 7-mercaptoheptanoylthreonine-phosphate heterodisulfide + 2 Reduced ferredoxin + 2 H+ (R11931, EC 1.8.7.3). Catalysed by heterodisulfide reductase subunit B2: V4D31_07420.
  Coenzyme M 7-mercaptoheptanoylthreonine-phosphate heterodisulfide => Coenzyme B + Coenzyme M. Coenzyme B + Coenzyme M + 2 Coenzyme F420 + 2 Reduced ferredoxin + 2 H+ <=> Coenzyme M 7-mercaptoheptanoylthreonine-phosphate heterodisulfide + 2 Reduced coenzyme F420 + 2 Oxidized ferredoxin (R11928, EC 1.8.98.4). Catalysed by heterodisulfide reductase subunit B2: V4D31_07420.
  Coenzyme M 7-mercaptoheptanoylthreonine-phosphate heterodisulfide => Coenzyme B + Coenzyme M. Coenzyme B + Coenzyme M + 2 Reduced ferredoxin + 2 H+ <=> Coenzyme M 7-mercaptoheptanoylthreonine-phosphate heterodisulfide + 2 Oxidized ferredoxin + 2 Hydrogen (R11943, EC 1.8.98.5). Catalysed by heterodisulfide reductase subunit B2: V4D31_07420.
  Coenzyme M 7-mercaptoheptanoylthreonine-phosphate heterodisulfide => Coenzyme B + Coenzyme M. Coenzyme B + Coenzyme M + 2 Reduced ferredoxin + 2 CO2 + 2 H+ <=> Coenzyme M 7-mercaptoheptanoylthreonine-phosphate heterodisulfide + 2 Oxidized ferredoxin + 2 Formate (R11944, EC 1.8.98.6). Catalysed by heterodisulfide reductase subunit B2: V4D31_07420.
  Acetate <=> Acetyl-CoA. ATP + Acetate + CoA <=> AMP + Diphosphate + Acetyl-CoA (R00235, EC 6.2.1.1). Catalysed by acetyl-CoA synthetase: acs (V4D31_00815).
  Acetyl-CoA => 5-Methyl-5,6,7,8-tetrahydromethanopterin. Acetyl-CoA + 5,6,7,8-Tetrahydromethanopterin <=> CoA + 5-Methyl-5,6,7,8-tetrahydromethanopterin + CO (R09096). Catalysed by acetyl-CoA decarbonylase/synthase, CODH/ACS complex subunit gamma: acsC (V4D31_06835).
  (2R)-3-Sulfolactate => 3-Sulfopyruvate. (2R)-3-Sulfolactate + NAD+ <=> 3-Sulfopyruvate + NADH + H+ (R07136, EC 1.1.1.37). Catalysed by malate dehydrogenase: mdh.
  D-Fructose 1,6-bisphosphate => D-Fructose 6-phosphate. D-Fructose 1,6-bisphosphate + H2O <=> D-Fructose 6-phosphate + Orthophosphate (R00762, EC 3.1.3.11). Catalysed by fructose-1,6-bisphosphatase II: glpX (V4D31_01655); fructose-1,6-bisphosphatase I: fbp (V4D31_04615).
  D-Fructose 6-phosphate => D-Fructose 1,6-bisphosphate. ATP + D-Fructose 6-phosphate <=> ADP + D-Fructose 1,6-bisphosphate (R00756, EC 2.7.1.11). Catalysed by ATP-dependent phosphofructokinase / diphosphate-dependent phosphofructokinase: pfp (V4D31_01710).
  3-Phospho-D-glycerate => 3-Phosphonooxypyruvate. 3-Phospho-D-glycerate + NAD+ <=> 3-Phosphonooxypyruvate + NADH + H+ (R01513, EC 1.1.1.95). Catalysed by D-3-phosphoglycerate dehydrogenase / 2-oxoglutarate reductase: serA (V4D31_04155).
  CO => Acetyl-CoA. Acetyl-CoA + Tetrahydrosarcinapterin <=> CoA + 5-Methyl-H4SPT + CO (R10219). Catalysed by acetyl-CoA decarbonylase/synthase, CODH/ACS complex subunit gamma: acsC.
  L-Serine => 5,10-Methylenetetrahydromethanopterin. L-Serine + 5,6,7,8-Tetrahydromethanopterin <=> 5,10-Methylenetetrahydromethanopterin + Glycine + H2O (R09099, EC 2.1.2.1). Catalysed by glycine hydroxymethyltransferase: glyA.
  2-Phospho-D-glycerate <=> 3-Phospho-D-glycerate (R01518, EC 5.4.2.12). Catalysed by 2,3-bisphosphoglycerate-independent phosphoglycerate mutase: V4D31_06790, V4D31_08990.
  Formate => CO2. Formate + NAD+ <=> H+ + CO2 + NADH (R00519, EC 1.17.1.9). Catalysed by formate dehydrogenase major subunit: fdnG (V4D31_03570); formate dehydrogenase iron-sulfur subunit: V4D31_03575.
  Acetyl-CoA => Pyruvate. 2 Reduced ferredoxin + Acetyl-CoA + CO2 + 2 H+ <=> 2 Oxidized ferredoxin + Pyruvate + CoA (R01196, EC 1.2.7.1). Catalysed by pyruvate ferredoxin oxidoreductase alpha subunit: porA (V4D31_03660); pyruvate ferredoxin oxidoreductase delta subunit: V4D31_03655.

Name of this pathway: Methane metabolism - Thermodesulfovibrio obliviosus
KEGG pathway tob00680
Class: Metabolism > Energy metabolism
